Organism: Robiginitalea biformata HTCC2501. Proteins placed by automatic annotation (unreviewed entries).

Sub-pathway: (S)-tetrahydrodipicolinate from L-aspartate
Step 1 of 4: aspartate kinase (EC 2.7.2.4). Genes: RB2501_05075 (A4CH35)
  L-aspartate + ATP = 4-phospho-L-aspartate + ADP [RHEA:23776]
Step 1 of 4: aspartate kinase (EC 2.7.2.4); homoserine dehydrogenase (EC 1.1.1.3). Genes: RB2501_12949 (A4CK37)
  L-aspartate + ATP = 4-phospho-L-aspartate + ADP [RHEA:23776]
  L-homoserine + NAD(+) = L-aspartate 4-semialdehyde + NADH + H(+) [RHEA:15757]
  L-homoserine + NADP(+) = L-aspartate 4-semialdehyde + NADPH + H(+) [RHEA:15761]
Step 1 of 4: aspartate kinase (EC 2.7.2.4); homoserine dehydrogenase (EC 1.1.1.3). Genes: RB2501_03150 (A4CPR7)
  L-aspartate + ATP = 4-phospho-L-aspartate + ADP [RHEA:23776]
  L-homoserine + NADP(+) = L-aspartate 4-semialdehyde + NADPH + H(+) [RHEA:15761]
  L-homoserine + NAD(+) = L-aspartate 4-semialdehyde + NADH + H(+) [RHEA:15757]
Step 2 of 4: aspartate-semialdehyde dehydrogenase (EC 1.2.1.11). Genes: asd (RB2501_07390, A4CIE8)
  L-aspartate 4-semialdehyde + phosphate + NADP(+) = 4-phospho-L-aspartate + NADPH + H(+) [RHEA:24284]
Step 3 of 4: 4-hydroxy-tetrahydrodipicolinate synthase (EC 4.3.3.7). Genes: dapA (RB2501_16034, A4CLV4)
  L-aspartate 4-semialdehyde + pyruvate = (2S,4S)-4-hydroxy-2,3,4,5-tetrahydrodipicolinate + H2O + H(+) [RHEA:34171]
Step 4 of 4: 4-hydroxy-tetrahydrodipicolinate reductase (EC 1.17.1.8). Genes: dapB (RB2501_01625, A4CQ00)
  (S)-2,3,4,5-tetrahydrodipicolinate + NADP(+) + H2O = (2S,4S)-4-hydroxy-2,3,4,5-tetrahydrodipicolinate + NADPH + H(+) [RHEA:35331]
  (S)-2,3,4,5-tetrahydrodipicolinate + NAD(+) + H2O = (2S,4S)-4-hydroxy-2,3,4,5-tetrahydrodipicolinate + NADH + H(+) [RHEA:35323]

Sub-pathway: DL-2,6-diaminopimelate from LL-2,6-diaminopimelate
Step 1 of 1: diaminopimelate epimerase (EC 5.1.1.7). Genes: dapF (RB2501_16129, A4CLX3)
  (2S,6S)-2,6-diaminopimelate = meso-2,6-diaminopimelate [RHEA:15393]

Sub-pathway: L-lysine from DL-2,6-diaminopimelate
Step 1 of 1: diaminopimelate decarboxylase (EC 4.1.1.20). Genes: lysA (RB2501_11367, A4CMN0)
  meso-2,6-diaminopimelate + H(+) = L-lysine + CO2 [RHEA:15101]

Pathway: L-lysine biosynthesis via DAP pathway (amino-acid biosynthesis) in Robiginitalea biformata HTCC2501.
